A KEGG organism pathway
Organism: Chryseobacterium salivictor (Prokaryotes > Bacteria > Bacteroidota > Chryseobacterium)
Derived from the reference map by orthology, which does not show that the pathway is active here.
Only part of this genome's gene assignments is listed here.

## Reactions
  L-Asparagine => L-Aspartate. L-Asparagine + H2O <=> L-Aspartate + Ammonia (R00485, EC 3.5.1.1). Catalysed by L-asparaginase: ansA (NBC122_00088); L-asparaginase / beta-aspartyl-peptidase: iaaA (NBC122_02139), NBC122_02482.
  3-Cyano-L-alanine => gamma-Glutamyl-beta-cyanoalanine. 3-Cyano-L-alanine + L-Glutamate <=> gamma-Glutamyl-beta-cyanoalanine + H2O (R03970, EC 2.3.2.2). Catalysed by gamma-glutamyltranspeptidase / glutathione hydrolase: ggt (NBC122_02076).
  3-Aminopropiononitrile => gamma-Glutamyl-beta-aminopropiononitrile. 3-Aminopropiononitrile + L-Glutamate <=> gamma-Glutamyl-beta-aminopropiononitrile + H2O (R03971, EC 2.3.2.2). Catalysed by gamma-glutamyltranspeptidase / glutathione hydrolase: ggt.
  Dhurrin => (S)-4-Hydroxymandelonitrile. Dhurrin + H2O <=> (S)-4-Hydroxymandelonitrile + beta-D-Glucose (R10035, EC 3.2.1.21). Catalysed by beta-glucosidase: NBC122_02068.
  Glycine <=> L-Serine. 5,10-Methylenetetrahydrofolate + Glycine + H2O <=> Tetrahydrofolate + L-Serine (R00945, EC 2.1.2.1). Catalysed by glycine hydroxymethyltransferase: glyA (NBC122_01528).
  Prunasin => Mandelonitrile. Prunasin + H2O <=> Mandelonitrile + D-Glucose (R02558, EC 3.2.1.21). Catalysed by beta-glucosidase: NBC122_02068.
  Amygdalin => Prunasin. Prunasin + D-Glucose <=> Amygdalin + H2O (R02985, EC 3.2.1.21). Catalysed by beta-glucosidase: NBC122_02068.
  Lotaustralin => (2R)-2-Hydroxy-2-methylbutanenitrile. Lotaustralin + H2O <=> (2R)-2-Hydroxy-2-methylbutanenitrile + beta-D-Glucose (R10039, EC 3.2.1.21). Catalysed by beta-glucosidase: NBC122_02068.
  Linamarin => Acetone cyanohydrin. Linamarin + H2O <=> Acetone cyanohydrin + beta-D-Glucose (R10040, EC 3.2.1.21). Catalysed by beta-glucosidase: NBC122_02068.

This pathway is Cyanoamino acid metabolism - Chryseobacterium salivictor.
KEGG pathway csal00460
Class: Metabolism > Metabolism of other amino acids
